# Homologous recombination - Candidatus Carsonella ruddii DC
KEGG pathway cri03440
Organism: Candidatus Carsonella ruddii DC (Prokaryotes > Bacteria > other Gammaproteobacteria > Carsonella)
Projected from a reference pathway through KEGG orthologs, so not all of it need apply to this organism.
Class: Genetic Information Processing > Replication and repair

Homologous recombination (HR) is essential for the accurate repair of DNA double-strand breaks (DSBs), potentially lethal lesions. HR takes place in the late S-G2 phase of the cell cycle and involves the generation of a single-stranded region of DNA, followed by strand invasion, formation of a Holliday junction, DNA synthesis using the intact strand as a template, branch migration and resolution. It is investigated that RecA/Rad51 family proteins play a central role. The breast cancer susceptibility protein Brca2 and the RecQ helicase BLM (Bloom syndrome mutated) are tumor suppressors that maintain genome integrity, at least in part, through HR.

Genes
- dnaE (CRDC_00125): DNA polymerase III subunit alpha [K02337; EC 2.7.7.7]
- dnaQ (CRDC_00555): DNA polymerase III subunit epsilon [K02342; EC 2.7.7.7]
- recA (CRDC_00690): recombinase A [K03553]
